1433513.3 (emmamglass/ProbioticsAndWomensHealth): Starch and sucrose metabolism
Organism: Streptococcus gwangjuensis
12 reactions and 16 genes.
The model file names no subsystems; reactions are grouped by the subsystem or pathway that their identifiers have in BiGG, VMH, KEGG or MetaCyc, so a group may be only a fragment of its pathway.
The model names genes by KEGG entries, such as axl:AXY_17360. These are probably homologs, not this organism's own genes.

1. 1,4-alpha-D-Glucan:orthophosphate alpha-D-glucosyltransferase (rxn31426_c), EC 2.4.1.1
   Glucose-1-phosphate + Amylose <=> Starch + Phosphate  (cytosol)
   Genes: axl:AXY_17360 or sgw:D7D53_03940 or let:O77CONTIG1_04657 or sgw:D7D53_08385 or sgw:D7D53_08380

2. Adenosine Diphosphate Glucose Pyrophosphorylase (rxn19776_c), EC 2.7.7.27
   ATP + Glucose-1-phosphate => ADPglucose + PPi  (cytosol)
   Genes: sgw:D7D53_03955 or sgw:D7D53_03950

3. R06212 (rxn15604_c), EC 2.7.1.69
   Sucrose + Protein N-pros-phosphohistidine <=> 6-Phosphosucrose + Protein histidine  (cytosol)
   Genes: sgw:D7D53_01095

4. Beta-Fructofuranosidase (rxn30018_c), EC 3.2.1.26
   H2O + 6-Phosphosucrose <=> D-glucose-6-phosphate + D-Fructose  (cytosol)
   Genes: sgw:D7D53_01080

5. Protein-N(pai)-phosphohistidine:sugar N(pai)-phosphotransferase (rxn15449_c), EC 2.7.1.69
   Maltose + Protein N-pros-phosphohistidine <=> maltose-6-phosphate + Protein histidine  (cytosol)
   Genes: sgw:D7D53_02315

6. D-Glucoside glucohydrolase (rxn06403_c), EC 3.2.1.21
   D-Glucoside + H2O <=> ROH + D-Glucose  (cytosol)
   Genes: now:GBF35_11770 or noa:BKM31_32915

7. Cellobiose Glucohydrolase (rxn33580_c), EC 3.2.1.21
   CELB + H2O <=> 2 beta-D-Glucose  (cytosol)
   Genes: now:GBF35_11770 or noa:BKM31_32915

8. Isomaltose 6-alpha-D-glucanohydrolase (rxn15233_c), EC 3.2.1.10
   Brachiose + H2O <=> beta-D-Glucose + ALPHA-D-GLUCOSE  (cytosol)
   Genes: tur:AT726_07565

9. R06088 (rxn28256_c), EC 3.2.1.20, 3.2.1.26, 3.2.1.48
   H2O + Sucrose <=> ALPHA-D-GLUCOSE + FRUCTOSE  (cytosol)
   Genes: sgw:D7D53_01080 or laci:CW733_16145

10. maltose glucohydrolase (rxn32595_c), EC 3.2.1.20
   H2O + Maltose <=> 2 ALPHA-D-GLUCOSE  (cytosol)
   Genes: laci:CW733_16145

11. Hexokinase (rxn38344_c), EC 2.7.1.1, 2.7.1.4
   FRUCTOSE + ATP <=> ADP + H+ + 6-O-phosphonato-beta-D-fructofuranose  (cytosol)
   Genes: sgw:D7D53_01100

12. UDP glucuronic epimerase (rxn38824_c), EC 5.1.3.6
   UDPglucuronate <=> UDPgalacturonate  (cytosol)
   Genes: deo:CAY53_10930

Genes: axl:AXY_17360, sgw:D7D53_03940, let:O77CONTIG1_04657, sgw:D7D53_08385, sgw:D7D53_08380, sgw:D7D53_03955, sgw:D7D53_03950, sgw:D7D53_01100, sgw:D7D53_01095, sgw:D7D53_02315, now:GBF35_11770, noa:BKM31_32915, sgw:D7D53_01080, laci:CW733_16145, tur:AT726_07565, deo:CAY53_10930